One subsystem of EMBL GEMs Chryseobacterium gregarium DSM 19109, a genome-scale metabolic model of Chryseobacterium gregarium DSM 19109: 3 reactions and 2 genes.
The model file names no subsystems; reactions are grouped by the subsystem or pathway that their identifiers have in BiGG, VMH, KEGG or MetaCyc, so a group may be only a fragment of its pathway.

reaction | equation | compartment | EC | gene rule | PMID
Arabinose reductase | L-Arabinose + H+ + NADPH <=> NADP+ + L Arabinitol | cytosol | 1.1.1.2, 1.1.1.21 | WP_027388568.1 | -
FORAMD | H2O + Formamide => Formate + Ammonium | cytosol | 3.5.1.49 | - | -
Alpha N arabinofuranosidase | 3 H2O + Alpha L Arabinan => 3 L-Arabinose | extracellular space | - | WP_027388750.1 | -

Genes: WP_027388568.1, WP_027388750.1

Subsystem: Carbohydrates and related molecules